Organism: Atlanticothrix silvestris CENA357. Proteins placed by automatic annotation (unreviewed entries).

Member: magnesium chelatase (EC 6.6.1.1). Genes: bchD (I8751_24085, A0A8J7L4U4), bchI (I8751_20485, A0A8J7L719)
  protoporphyrin IX + Mg(2+) + ATP + H2O = Mg-protoporphyrin IX + ADP + phosphate + 3 H(+) [RHEA:13961]
Other members. Genes: I8751_07075 (A0A8J7H9T5)

Pathway: chlorophyll biosynthesis (porphyrin-containing compound metabolism) in Atlanticothrix silvestris CENA357.
